Organism: Actinidia chinensis
Source: PlantRegMap
Method: promoter scan with the factor's binding motif, no further support

Genes with the motif in their promoter (1613):
Achn000071, Achn000281, Achn000561, Achn000971, Achn001481, Achn001531, Achn002191, Achn002261, Achn002361, Achn002911, Achn003081, Achn003621, Achn003811, Achn003851, Achn003921, Achn004231, Achn004401, Achn004521, Achn004631, Achn004751, Achn004881, Achn004891, Achn004971, Achn005531, Achn005591,
Achn006511, Achn006601, Achn006761, Achn006821, Achn006891, Achn006991, Achn007181, Achn007541, Achn007551, Achn007611, Achn007721, Achn007731, Achn008231, Achn008241, Achn008501, Achn008781, Achn008941, Achn009901, Achn010041, Achn010621, Achn011091, Achn011451, Achn011851, Achn011861, Achn011981,
Achn012411, Achn012621, Achn012641, Achn012741, Achn013351, Achn013381, Achn013451, Achn013541, Achn013551, Achn013561, Achn013791, Achn014111, Achn014371, Achn014511, Achn014951, Achn015001, Achn015501, Achn015751, Achn016081, Achn017341, Achn017471, Achn017671, Achn017721, Achn017971, Achn018001,
Achn018221, Achn018251, Achn018261, Achn018531, Achn018871, Achn018961, Achn019041, Achn019331, Achn019571, Achn019901, Achn020001, Achn020011, Achn020221, Achn020341, Achn020551, Achn020641, Achn021251, Achn021811, Achn022491, Achn022771, Achn022841, Achn023121, Achn023281, Achn023391, Achn023441,
Achn023551, Achn023791, Achn023971, Achn024321, Achn024471, Achn024621, Achn024631, Achn025041, Achn025221, Achn025531, Achn025671, Achn025811, Achn025911, Achn026261, Achn027161, Achn027261, Achn027991, Achn028111, Achn028281, Achn028551, Achn029501, Achn029531, Achn029891, Achn029951, Achn030281,
Achn030341, Achn030471, Achn030541, Achn031831, Achn031851, Achn032111, Achn032271, Achn032381, Achn032461, Achn032911, Achn033071, Achn033611, Achn033751, Achn033831, Achn034171, Achn034251, Achn035621, Achn035751, Achn035941, Achn036181, Achn036381, Achn036911, Achn036971, Achn037171, Achn037841,
Achn038021, Achn038331, Achn038811, Achn038841, Achn039141, Achn039351, Achn039411, Achn039461, Achn039541, Achn039691, Achn039931, Achn039971, Achn040361, Achn040561, Achn040771, Achn040831, Achn040841, Achn041141, Achn041881, Achn042121, Achn042291, Achn042991, Achn043271, Achn043401, Achn043801,
Achn044131, Achn044451, Achn044691, Achn044751, Achn044781, Achn045211, Achn045221, Achn045331, Achn045341, Achn045691, Achn045711, Achn045761, Achn045791, Achn046001, Achn046091, Achn046531, Achn046541, Achn046751, Achn046951, Achn046991, Achn047641, Achn047891, Achn047931, Achn047971, Achn048461,
Achn048791, Achn049141, Achn049161, Achn049211, Achn049441, Achn049451, Achn049831, Achn049951, Achn050501, Achn050721, Achn050911, Achn051601, Achn051701, Achn051741, Achn051831, Achn052041, Achn052061, Achn052361, Achn052431, Achn052881, Achn052891, Achn053661, Achn053841, Achn053951, Achn054131,
Achn054621, Achn055341, Achn055401, Achn055421, Achn055431, Achn055581, Achn055721, Achn055921, Achn056341, Achn056381, Achn056421, Achn056431, Achn056441, Achn056481, Achn056591, Achn057171, Achn057601, Achn057641, Achn057971, Achn058091, Achn058331, Achn058711, Achn058951, Achn058981, Achn059031,
Achn059091, Achn059331, Achn059451, Achn059821, Achn059851, Achn060051, Achn060231, Achn060501, Achn060851, Achn061201, Achn062421, Achn062861, Achn063041, Achn063131, Achn063211, Achn063551, Achn063761, Achn063951, Achn064611, Achn064861, Achn065521, Achn066011, Achn066251, Achn066671, Achn066741,
Achn066801, Achn067031, Achn067141, Achn067651, Achn067661, Achn067861, Achn068141, Achn068291, Achn068361, Achn068391, Achn068471, Achn068941, Achn069021, Achn069221, Achn069601, Achn069881, Achn069991, Achn070031, Achn070111, Achn070131, Achn070331, Achn070411, Achn070531, Achn070791, Achn070961,
Achn071161, Achn071611, Achn072121, Achn072181, Achn072591, Achn072711, Achn073271, Achn073671, Achn073831, Achn073861, Achn073891, Achn074001, Achn074581, Achn074601, Achn074611, Achn074621, Achn074981, Achn075391, Achn075561, Achn075701, Achn075791, Achn075831, Achn076271, Achn076301, Achn076411,
Achn077201, Achn077551, Achn077751, Achn077761, Achn078401, Achn078521, Achn078531, Achn078641, Achn078681, Achn078981, Achn079701, Achn080021, Achn080241, Achn080321, Achn080371, Achn080671, Achn081451, Achn081541, Achn081741, Achn081841, Achn082141, Achn082351, Achn083211, Achn083421, Achn084341,
Achn084931, Achn084991, Achn085331, Achn085561, Achn086031, Achn086531, Achn086581, Achn086911, Achn087411, Achn087521, Achn088121, Achn088841, Achn088991, Achn089011, Achn089231, Achn089491, Achn089871, Achn090151, Achn090231, Achn090301, Achn090481, Achn090551, Achn090841, Achn091011, Achn091211,
Achn091341, Achn091771, Achn091861, Achn091981, Achn091991, Achn092291, Achn092361, Achn092481, Achn092541, Achn092731, Achn093061, Achn093101, Achn093341, Achn093461, Achn093841, Achn093921, Achn094451, Achn094461, Achn094581, Achn094771, Achn094871, Achn095481, Achn095521, Achn096241, Achn096521,
Achn096811, Achn097441, Achn097681, Achn097961, Achn098161, Achn098311, Achn098431, Achn098771, Achn098901, Achn098961, Achn099001, Achn099051, Achn099161, Achn099351, Achn099791, Achn100261, Achn100441, Achn101181, Achn101281, Achn101821, Achn102081, Achn102111, Achn102181, Achn102231, Achn102241,
Achn102541, Achn102771, Achn102821, Achn103111, Achn103271, Achn103291, Achn103711, Achn103801, Achn103841, Achn103901, Achn103961, Achn103981, Achn104401, Achn105211, Achn105241, Achn105451, Achn106111, Achn106191, Achn107011, Achn107441, Achn107451, Achn107461, Achn107471, Achn107551, Achn107601,
Achn107651, Achn107831, Achn108251, Achn108481, Achn108571, Achn108711, Achn108861, Achn108931, Achn109081, Achn109591, Achn110271, Achn110411, Achn110521, Achn110901, Achn111321, Achn111521, Achn111711, Achn111991, Achn112161, Achn112631, Achn112961, Achn112981, Achn113661, Achn113771, Achn113841,
Achn114291, Achn114341, Achn114371, Achn114531, Achn114831, Achn115691, Achn115731, Achn115771, Achn115811, Achn116161, Achn116381, Achn116571, Achn117661, Achn118451, Achn118461, Achn118631, Achn118661, Achn118721, Achn118831, Achn119501, Achn119641, Achn120151, Achn120161, Achn120461, Achn120561,
Achn121311, Achn121431, Achn121461, Achn121581, Achn121701, Achn122151, Achn122181, Achn122211, Achn122901, Achn122951, Achn123051, Achn123541, Achn123631, Achn123731, Achn123901, Achn123971, Achn124131, Achn124241, Achn124271, Achn124451, Achn124621, Achn124701, Achn124891, Achn125291, Achn125531,
Achn126201, Achn126561, Achn126741, Achn127101, Achn127431, Achn127621, Achn127931, Achn128401, Achn128651, Achn128821, Achn128901, Achn128911, Achn128981, Achn129001, Achn129201, Achn129221, Achn129331, Achn129721, Achn130111, Achn130781, Achn130981, Achn131131, Achn131161, Achn131841, Achn131991,
Achn132151, Achn132971, Achn133131, Achn133271, Achn133401, Achn133461, Achn133581, Achn133691, Achn133871, Achn133911, Achn133941, Achn134631, Achn134871, Achn134881, Achn134981, Achn135411, Achn135511, Achn135521, Achn136001, Achn136061, Achn136241, Achn136461, Achn136741, Achn136961, Achn137951,
Achn137961, Achn138011, Achn138211, Achn138641, Achn138761, Achn138871, Achn138921, Achn139301, Achn139501, Achn139701, Achn140001, Achn140101, Achn140181, Achn140601, Achn140771, Achn141011, Achn141081, Achn141291, Achn141331, Achn141341, Achn141621, Achn141631, Achn141661, Achn142381, Achn142451,
Achn142891, Achn143071, Achn143111, Achn143301, Achn143531, Achn143771, Achn144111, Achn144251, Achn144261, Achn144341, Achn144441, Achn144461, Achn144991, Achn145111, Achn145161, Achn145171, Achn145211, Achn145381, Achn145491, Achn145921, Achn145931, Achn146301, Achn146491, Achn146531, Achn146691,
Achn146721, Achn147151, Achn147781, Achn147881, Achn148011, Achn148211, Achn148311, Achn148781, Achn148851, Achn149041, Achn149221, Achn149781, Achn150271, Achn152211, Achn152501, Achn153371, Achn153571, Achn153961, Achn154161, Achn154211, Achn154281, Achn154571, Achn154891, Achn154911, Achn155281,
Achn155681, Achn155901, Achn156371, Achn156431, Achn156451, Achn156841, Achn157091, Achn157101, Achn157161, Achn157221, Achn157781, Achn158511, Achn158571, Achn158761, Achn158781, Achn159311, Achn159791, Achn159891, Achn160171, Achn160221, Achn160261, Achn160501, Achn160521, Achn161021, Achn161071,
Achn161151, Achn161511, Achn161791, Achn161841, Achn162001, Achn162121, Achn162281, Achn162301, Achn163041, Achn163221, Achn163471, Achn163531, Achn163681, Achn163701, Achn163741, Achn164171, Achn164401, Achn164421, Achn165121, Achn165191, Achn165751, Achn165881, Achn165931, Achn165941, Achn166281,
Achn166881, Achn167291, Achn167411, Achn167801, Achn167951, Achn168161, Achn169331, Achn169531, Achn169771, Achn169781, Achn170141, Achn170271, Achn170361, Achn170551, Achn170651, Achn170761, Achn171081, Achn171341, Achn171591, Achn171881, Achn172161, Achn172521, Achn172561, Achn172771, Achn172871,
Achn173091, Achn173481, Achn173651, Achn173921, Achn174011, Achn174231, Achn174301, Achn174321, Achn174501, Achn174701, Achn174901, Achn175021, Achn175381, Achn175751, Achn175961, Achn176241, Achn176311, Achn177041, Achn177081, Achn177341, Achn177371, Achn177411, Achn177811, Achn178181, Achn178201,
Achn178381, Achn178411, Achn178471, Achn178541, Achn178591, Achn178651, Achn178751, Achn179081, Achn179151, Achn179311, Achn179831, Achn179881, Achn180121, Achn180791, Achn180971, Achn181571, Achn181701, Achn181881, Achn182621, Achn182741, Achn182821, Achn182911, Achn183631, Achn183991, Achn184281,
Achn184371, Achn185031, Achn185241, Achn185251, Achn185881, Achn186091, Achn186281, Achn186661, Achn186911, Achn187371, Achn187471, Achn187701, Achn187941, Achn188101, Achn188291, Achn188561, Achn189291, Achn189321, Achn189511, Achn190451, Achn190691, Achn191251, Achn191461, Achn191741, Achn192251,
Achn192301, Achn192371, Achn192481, Achn192621, Achn193011, Achn193081, Achn193101, Achn193911, Achn194301, Achn194401, Achn194411, Achn194471, Achn194631, Achn194681, Achn194791, Achn195581, Achn196001, Achn197511, Achn197561, Achn197641, Achn197781, Achn197971, Achn197981, Achn198211, Achn198361,
Achn198391, Achn198561, Achn198591, Achn198741, Achn198881, Achn199141, Achn199201, Achn199251, Achn199551, Achn199661, Achn200341, Achn200571, Achn200691, Achn200851, Achn200941, Achn201101, Achn201491, Achn201901, Achn202411, Achn202781, Achn203571, Achn203801, Achn204001, Achn204391, Achn204501,
Achn204641, Achn204651, Achn204771, Achn204881, Achn205031, Achn205451, Achn205901, Achn205961, Achn206251, Achn206541, Achn206771, Achn206811, Achn206821, Achn206931, Achn206971, Achn207071, Achn207091, Achn207491, Achn207901, Achn207981, Achn208041, Achn208111, Achn208221, Achn208661, Achn209111,
Achn209221, Achn209371, Achn209411, Achn209821, Achn209971, Achn210331, Achn210551, Achn210691, Achn210751, Achn210811, Achn210821, Achn210831, Achn210971, Achn211031, Achn211201, Achn211401, Achn211531, Achn211601, Achn212031, Achn212321, Achn212471, Achn212511, Achn213081, Achn213241, Achn214381,
Achn214601, Achn214691, Achn214781, Achn214991, Achn215341, Achn215381, Achn215501, Achn215551, Achn215731, Achn215981, Achn215991, Achn216031, Achn216111, Achn216501, Achn216841, Achn216971, Achn217211, Achn217281, Achn217591, Achn217651, Achn217831, Achn218061, Achn218501, Achn219461, Achn219811,
Achn219821, Achn219891, Achn220091, Achn220101, Achn220721, Achn220811, Achn220841, Achn221141, Achn221501, Achn223081, Achn223231, Achn224231, Achn224401, Achn224861, Achn224991, Achn225271, Achn225281, Achn225461, Achn225681, Achn226141, Achn226401, Achn226471, Achn226791, Achn226851, Achn226931,
Achn226971, Achn227341, Achn227511, Achn227741, Achn227831, Achn228091, Achn229091, Achn229251, Achn229611, Achn229761, Achn229781, Achn229961, Achn230041, Achn230051, Achn230301, Achn230501, Achn230561, Achn230681, Achn230961, Achn231361, Achn231611, Achn231651, Achn231791, Achn231951, Achn232041,
Achn232121, Achn232551, Achn232621, Achn232851, Achn233111, Achn233181, Achn233231, Achn233581, Achn233901, Achn234131, Achn234211, Achn234491, Achn234541, Achn234641, Achn234691, Achn234891, Achn234951, Achn234971, Achn234991, Achn235601, Achn235691, Achn235821, Achn236121, Achn236671, Achn236721,
Achn236931, Achn237551, Achn237671, Achn237821, Achn238031, Achn238071, Achn238181, Achn238261, Achn238771, Achn239391, Achn239431, Achn239581, Achn239741, Achn239841, Achn239951, Achn240101, Achn240301, Achn240511, Achn240551, Achn241051, Achn241451, Achn241501, Achn241711, Achn241801, Achn242431,
Achn242501, Achn242511, Achn242521, Achn242691, Achn242821, Achn243081, Achn243551, Achn243621, Achn243891, Achn243941, Achn244251, Achn244491, Achn244631, Achn244691, Achn245251, Achn245261, Achn245271, Achn246341, Achn246611, Achn246871, Achn247131, Achn247141, Achn247201, Achn247431, Achn247551,
Achn247771, Achn247781, Achn248161, Achn248551, Achn248971, Achn249001, Achn249091, Achn249221, Achn249241, Achn249261, Achn249541, Achn249761, Achn249791, Achn250181, Achn250221, Achn250251, Achn250571, Achn250591, Achn250761, Achn250941, Achn251281, Achn251291, Achn251311, Achn251871, Achn253011,
Achn253271, Achn253511, Achn253621, Achn254111, Achn254521, Achn254741, Achn254781, Achn255001, Achn255631, Achn256091, Achn256331, Achn256391, Achn256441, Achn256531, Achn256671, Achn256841, Achn257091, Achn257131, Achn257801, Achn257811, Achn258051, Achn258191, Achn258241, Achn258701, Achn258761,
Achn259011, Achn260141, Achn260181, Achn260601, Achn261111, Achn261141, Achn261661, Achn261981, Achn262121, Achn262301, Achn262661, Achn262761, Achn262941, Achn263671, Achn263911, Achn264871, Achn264881, Achn265281, Achn265581, Achn266681, Achn267241, Achn267451, Achn267521, Achn267571, Achn267581,
Achn267841, Achn268481, Achn268761, Achn268841, Achn268981, Achn269501, Achn269521, Achn269631, Achn269911, Achn270201, Achn270361, Achn270551, Achn270881, Achn270901, Achn271381, Achn271731, Achn272091, Achn272141, Achn272541, Achn272721, Achn272761, Achn273071, Achn274041, Achn274121, Achn274151,
Achn274221, Achn274451, Achn274721, Achn274771, Achn275081, Achn275551, Achn275761, Achn275871, Achn275941, Achn276491, Achn276791, Achn277561, Achn277851, Achn277981, Achn278991, Achn279401, Achn279421, Achn279431, Achn279541, Achn279581, Achn279641, Achn279851, Achn280431, Achn280781, Achn280971,
Achn281061, Achn281581, Achn282031, Achn282171, Achn282221, Achn282591, Achn283721, Achn283911, Achn283921, Achn284081, Achn284501, Achn284621, Achn285021, Achn285461, Achn285571, Achn286291, Achn286341, Achn286431, Achn287031, Achn287601, Achn287871, Achn287881, Achn288161, Achn288831, Achn289141,
Achn289391, Achn289501, Achn289531, Achn289621, Achn289681, Achn289921, Achn289931, Achn289961, Achn290481, Achn290751, Achn291121, Achn291231, Achn291541, Achn291681, Achn291711, Achn291831, Achn292041, Achn292151, Achn292241, Achn292391, Achn293011, Achn293151, Achn293311, Achn293331, Achn293461,
Achn293791, Achn294401, Achn294451, Achn294491, Achn294521, Achn294751, Achn294951, Achn294961, Achn295111, Achn295121, Achn295331, Achn295611, Achn295711, Achn295861, Achn296481, Achn296921, Achn297431, Achn297491, Achn297681, Achn297851, Achn298081, Achn298171, Achn298311, Achn298341, Achn298361,
Achn298881, Achn299221, Achn299301, Achn299531, Achn299671, Achn299861, Achn300051, Achn300391, Achn300631, Achn300901, Achn301161, Achn301411, Achn301481, Achn301611, Achn302021, Achn302051, Achn302361, Achn302451, Achn302871, Achn303021, Achn303161, Achn303741, Achn304541, Achn305351, Achn305441,
Achn306011, Achn306291, Achn306711, Achn306901, Achn307211, Achn307751, Achn307971, Achn308401, Achn309021, Achn309181, Achn309191, Achn309351, Achn309711, Achn309821, Achn310361, Achn310541, Achn310561, Achn310871, Achn311001, Achn311071, Achn311291, Achn311341, Achn311911, Achn311941, Achn312481,
Achn312661, Achn312711, Achn312901, Achn312981, Achn313451, Achn313901, Achn313911, Achn313931, Achn313941, Achn314181, Achn315191, Achn315381, Achn316721, Achn317021, Achn317091, Achn317931, Achn318071, Achn318861, Achn319241, Achn319351, Achn319881, Achn319901, Achn319911, Achn319961, Achn320001,
Achn320501, Achn320521, Achn320831, Achn320901, Achn321121, Achn321221, Achn321811, Achn321881, Achn321971, Achn322781, Achn323091, Achn323181, Achn323371, Achn323651, Achn323661, Achn323941, Achn324091, Achn324331, Achn324481, Achn324561, Achn324581, Achn324631, Achn324741, Achn324951, Achn325001,
Achn325201, Achn325271, Achn325601, Achn326191, Achn326221, Achn326991, Achn327061, Achn327111, Achn327191, Achn327231, Achn327461, Achn327791, Achn327951, Achn328071, Achn328101, Achn328791, Achn329101, Achn329711, Achn329901, Achn329971, Achn330071, Achn330741, Achn332391, Achn333051, Achn333121,
Achn333281, Achn333411, Achn333491, Achn333671, Achn333801, Achn333911, Achn334221, Achn334251, Achn334681, Achn334741, Achn334911, Achn334971, Achn335321, Achn335761, Achn336401, Achn337151, Achn337251, Achn337301, Achn337341, Achn337831, Achn337901, Achn338261, Achn338511, Achn338661, Achn338681,
Achn339701, Achn339761, Achn339801, Achn339821, Achn340001, Achn340291, Achn340571, Achn340741, Achn341551, Achn342101, Achn342131, Achn342201, Achn342431, Achn342651, Achn342691, Achn342711, Achn343001, Achn343261, Achn343471, Achn343821, Achn344491, Achn344591, Achn345191, Achn345341, Achn345411,
Achn345431, Achn345441, Achn345461, Achn345571, Achn345671, Achn345821, Achn346001, Achn346031, Achn346041, Achn346111, Achn346171, Achn346231, Achn346401, Achn346531, Achn346541, Achn346861, Achn346991, Achn347131, Achn347241, Achn347291, Achn347701, Achn348281, Achn348641, Achn348961, Achn349831,
Achn350281, Achn350631, Achn351061, Achn351171, Achn351251, Achn351341, Achn351371, Achn351411, Achn351931, Achn352021, Achn352191, Achn352751, Achn353141, Achn353881, Achn354101, Achn354181, Achn354551, Achn354961, Achn355511, Achn355661, Achn356011, Achn356191, Achn356201, Achn356591, Achn356631,
Achn356641, Achn356751, Achn356881, Achn357151, Achn357991, Achn358311, Achn358661, Achn358761, Achn358801, Achn359041, Achn359771, Achn359781, Achn360291, Achn361271, Achn361511, Achn361731, Achn362341, Achn362421, Achn362451, Achn362521, Achn362861, Achn363101, Achn363281, Achn363331, Achn363621,
Achn363701, Achn364521, Achn364591, Achn364601, Achn364811, Achn364891, Achn365261, Achn365271, Achn365391, Achn365801, Achn365941, Achn366011, Achn366631, Achn366701, Achn366961, Achn367361, Achn367481, Achn368231, Achn368411, Achn368651, Achn368861, Achn368991, Achn369051, Achn369611, Achn370081,
Achn370181, Achn370351, Achn370531, Achn371191, Achn371521, Achn371651, Achn371661, Achn371841, Achn371891, Achn371941, Achn372251, Achn372441, Achn372851, Achn373101, Achn373751, Achn373961, Achn374171, Achn374311, Achn374321, Achn374651, Achn374671, Achn374791, Achn375111, Achn375121, Achn375251,
Achn375371, Achn375381, Achn375621, Achn375631, Achn375691, Achn375951, Achn376011, Achn376991, Achn377081, Achn377181, Achn377531, Achn378151, Achn378211, Achn378271, Achn378831, Achn380001, Achn380011, Achn380021, Achn380331, Achn380491, Achn380871, Achn381051, Achn381151, Achn381171, Achn381231,
Achn381431, Achn381581, Achn381671, Achn381831, Achn381871, Achn381921, Achn381971, Achn382061, Achn382521, Achn382551, Achn382621, Achn383551, Achn383581, Achn383671, Achn383801, Achn383941, Achn384091, Achn384381, Achn384691, Achn384871, Achn384881, Achn385031, Achn385761, Achn385811, Achn385891,
Achn386251, Achn386921, Achn386971, Achn387111, Achn387361, Achn388241, Achn389461, Achn389491, Achn389971, Achn390601, Achn390891, Achn391081, Achn391171

Regulon: Achn094971 targets
